Folate biosynthesis in Chakrabartyella piscis BP5G

Genome GCF_030067835.1 (Clostridia); 3 of 9 orthologous groups present.

- NIF3, GTP cyclohydrolase II (COG0327; EC 3.5.4.16): MJY40_RS14745 (WP_317854939.1, 271 aa)
- FolC, Folylpolyglutamate synthase/Dihydrofolate synthase (COG0285; EC 6.3.2.12;EC 6.3.2.17): MJY40_RS06140 (WP_317856111.1, 438 aa)
- FolA, Dihydrofolate reductase (COG0262; EC 1.5.1.3): MJY40_RS01925 (WP_317855398.1, 167 aa)
Not found in this genome: FolE (COG0302), FolE2 (COG1469), PhoA (COG1785), FolB (COG1539), FolK (COG0801), FolP (COG0294)
